A KEGG organism pathway
Organism: Endozoicomonas euniceicola (Prokaryotes > Bacteria > other Gammaproteobacteria > Endozoicomonas)
Projected from a reference pathway through KEGG orthologs, so not all of it need apply to this organism.

## Genes
- dnaQ (NX720_23835): DNA polymerase III subunit epsilon [K02342; EC 2.7.7.7]
- dnaE (NX720_25650): DNA polymerase III subunit alpha [K02337; EC 2.7.7.7]
- dnaX (NX720_23130): DNA polymerase III subunit gamma/tau [K02343; EC 2.7.7.7]
- NX720_01480: DNA polymerase III subunit delta' [K02341; EC 2.7.7.7]
- holA (NX720_06090): DNA polymerase III subunit delta [K02340; EC 2.7.7.7]
- NX720_01370: DNA polymerase III subunit chi [K02339; EC 2.7.7.7]
- dnaN (NX720_10860): DNA polymerase III subunit beta [K02338; EC 2.7.7.7]
- dnaG (NX720_15070): DNA primase [K02316; EC 2.7.7.101]
- ssb (NX720_07345): single-stranded DNA-binding protein [K03111]
- rnhA (NX720_23825): ribonuclease HI [K03469; EC 3.1.26.4]
- rnhB (NX720_25665): ribonuclease HII [K03470; EC 3.1.26.4]
- polA (NX720_10525): DNA polymerase I [K02335; EC 2.7.7.7]
- ligA (NX720_19660): NAD-dependent DNA ligase LigA [K01972; EC 6.5.1.2]

The pathway described above: DNA replication - Endozoicomonas euniceicola
KEGG pathway eei03030
Class: Genetic Information Processing > Replication and repair

A complex network of interacting proteins and enzymes is required for DNA replication. Generally, DNA replication follows a multistep enzymatic pathway. At the DNA replication fork, a DNA helicase (DnaB or MCM complex) precedes the DNA synthetic machinery and unwinds the duplex parental DNA in cooperation with the SSB or RPA. On the leading strand, replication occurs continuously in a 5 to 3 direction, whereas on the lagging strand, DNA replication occurs discontinuously by synthesis and joining of short Okazaki fragments. In prokaryotes, the leading strand replication apparatus consists of a DNA polymerase (pol III core), a sliding clamp (beta), and a clamp loader (gamma delta complex). The DNA primase (DnaG) is needed to form RNA primers. Normally, during replication of the lagging-strand DNA template, an RNA primer is removed either by an RNase H or by the 5 to 3 exonuclease activity of DNA pol I, and the DNA ligase joins the Okazaki fragments. In eukaryotes, three DNA polymerases (alpha, delta, and epsilon) have been identified. DNA primase forms a permanent complex with DNA polymerase alpha. PCNA and RFC function as a clamp and a clamp loader. FEN 1 and RNase H1 remove the RNA from the Okazaki fragments and DNA ligase I joins the DNA.
